A KEGG organism pathway
Organism: Papio anubis (olive baboon) (Eukaryotes > Animals > Mammals > Primates)
Genes are placed on KEGG's reference pathway by orthology. The organism may not use every step.

Interactions and regulation (reference wiring, genes placed by orthology):
  Key: -> activation, -| inhibition, => induced expression, =| repressed expression, --- binding, -+- dissociation, ..> indirect effect, -/- lost interaction, ... state change.
  MC2R --- MRAP
  POMC -> MC2R
  MC2R -> 101006785 [GNAS]/103887915 [GNAS]
  101006785 [GNAS]/103887915 [GNAS] -> ADCY1 group (ADCY1, ADCY2, ADCY3, ADCY4, ADCY5, ADCY6, ADCY7, ADCY8, ADCY9)
  ADCY1 group -> 3',5'-Cyclic AMP
  3',5'-Cyclic AMP -> PRKACA/PRKACB/PRKACG
  PRKACA/PRKACB/PRKACG -| KCNK2
  PRKACA/PRKACB/PRKACG -> NR5A1; NR4A1; SP1; PBX1; ATF2 group (ATF2, ATF4, CREB3L2, CREB3L3, CREB3L1, CREB3L4, CREB3, CREB5)
  NR5A1 => CYP11B1/116276421 [CYP11B1]; CYP17A1; STAR; NCEH1
  KCNK2 -> CACNA1G/CACNA1I (indirect effect)
  ATF2 group => STAR; CYP11B1/116276421 [CYP11B1]; CYP17A1; NCEH1
  PBX1 => CYP11B1/116276421 [CYP11B1]; CYP17A1; STAR; NCEH1
  SP1 => CYP11B1/116276421 [CYP11B1]; CYP17A1; STAR; NCEH1
  NR4A1 => CYP11B1/116276421 [CYP11B1]; CYP17A1; STAR; NCEH1
  AGT -> AGTR1
  AGTR1 -> GNAQ/GNA11
  GNAQ/GNA11 -> PLCB1 group (PLCB1, PLCB4, PLCB2, PLCB3)
  GNAQ/GNA11 -| KCNK2 (indirect effect)
  PLCB1 group -> D-myo-Inositol 1,4,5-trisphosphate
  D-myo-Inositol 1,4,5-trisphosphate -> ITPR1/ITPR2/ITPR3
  NR0B1 -| NR5A1
  Calcium cation -| KCNK2

Genes:
  100999145: LOW QUALITY PROTEIN: 3 beta-hydroxysteroid dehydrogenase/Delta 5-->4-isomerase type 1-like [K00070; EC 1.1.1.145, 5.3.3.1]
  101018740: 3 beta-hydroxysteroid dehydrogenase/Delta 5-->4-isomerase type 1 [K00070; EC 1.1.1.145, 5.3.3.1]
  HSD3B2 (101019096): 3 beta-hydroxysteroid dehydrogenase/Delta 5-->4-isomerase type 2 [K00070; EC 1.1.1.145, 5.3.3.1]
  CYP11B1 (101002490): LOW QUALITY PROTEIN: cytochrome P450 11B1, mitochondrial [K00497; EC 1.14.15.4]
  116276421: LOW QUALITY PROTEIN: cytochrome P450 11B1, mitochondrial-like [K00497; EC 1.14.15.4]
  CYP11A1 (101026207): cholesterol side-chain cleavage enzyme, mitochondrial [K00498; EC 1.14.15.6]
  CYP17A1 (101026704): steroid 17-alpha-hydroxylase/17,20 lyase [K00512; EC 1.14.14.19, 1.14.14.32]
  101025297: steroid 21-hydroxylase [K00513; EC 1.14.14.16]
  AGTR1 (101003219): type-1 angiotensin II receptor [K04166]
  MC2R (101004428): melanocortin 2 receptor [K04200]
  PRKACA (101020553): cAMP-dependent protein kinase catalytic subunit alpha isoform X2 [K04345; EC 2.7.11.11]
  PRKACB (101026251): cAMP-dependent protein kinase catalytic subunit beta isoform X15 [K04345; EC 2.7.11.11]
  PRKACG (101026282): cAMP-dependent protein kinase catalytic subunit gamma [K04345; EC 2.7.11.11]
  ATF4 (101013627): cyclic AMP-dependent transcription factor ATF-4 [K04374]
  ATF2 (101011350): cyclic AMP-dependent transcription factor ATF-2 isoform X1 [K04450]
  NR4A1 (101021171): nuclear receptor subfamily 4 group A member 1 isoform X2 [K04465]
  101006785: guanine nucleotide-binding protein G(s) subunit alpha [K04632]
  103887915: guanine nucleotide-binding protein G(s) subunit alpha [K04632]
  GNAQ (101024177): guanine nucleotide-binding protein G(q) subunit alpha isoform X2 [K04634]
  GNA11 (101019734): guanine nucleotide-binding protein subunit alpha-11 isoform X1 [K04635]
  SP1 (116268873): transcription factor Sp1 isoform X1 [K04684]
  CACNA1C (101026237): voltage-dependent L-type calcium channel subunit alpha-1C isoform X7 [K04850]
  CACNA1D (101002070): voltage-dependent L-type calcium channel subunit alpha-1D isoform X6 [K04851]
  CACNA1F (101019865): voltage-dependent L-type calcium channel subunit alpha-1F [K04853]
  CACNA1G (101014610): voltage-dependent calcium channel T type alpha-1G [K04854]
  CACNA1I (101017404): voltage-dependent calcium channel T type alpha-1I [K04856]
  CACNA1S (101025213): voltage-dependent L-type calcium channel subunit alpha-1S isoform X1 [K04857]
  KCNA4 (101003111): potassium voltage-gated channel Shaker-related subfamily A member 4 [K04877]
  KCNK2 (103877952): potassium channel subfamily K member 2 isoform X1 [K04913]
  KCNK3 (101021074): potassium channel subfamily K member 3 [K04914]
  ITPR1 (101017317): inositol 1,4,5-trisphosphate receptor type 1 isoform X1 [K04958]
  ITPR2 (101023200): inositol 1,4,5-trisphosphate receptor type 2 isoform X1 [K04959]
  ITPR3 (101001272): inositol 1,4,5-trisphosphate receptor type 3 isoform X1 [K04960]
  POMC (101008794): pro-opiomelanocortin [K05228]
  PLCB1 (100998763): 1-phosphatidylinositol 4,5-bisphosphate phosphodiesterase beta-1 isoform X1 [K05858; EC 3.1.4.11]
  PLCB4 (100999120): 1-phosphatidylinositol 4,5-bisphosphate phosphodiesterase beta-4 isoform X5 [K05858; EC 3.1.4.11]
  PLCB2 (101010000): 1-phosphatidylinositol 4,5-bisphosphate phosphodiesterase beta-2 isoform X4 [K05858; EC 3.1.4.11]
  PLCB3 (101012903): 1-phosphatidylinositol 4,5-bisphosphate phosphodiesterase beta-3 [K05858; EC 3.1.4.11]
  ADCY1 (100998237): adenylate cyclase type 1 [K08041; EC 4.6.1.1]
  ADCY2 (101006754): adenylate cyclase type 2 isoform X1 [K08042; EC 4.6.1.1]
  ADCY3 (101006469): adenylate cyclase type 3 isoform X1 [K08043; EC 4.6.1.1]
  ADCY4 (101021139): adenylate cyclase type 4 isoform X1 [K08044; EC 4.6.1.1]
  ADCY5 (101014828): adenylate cyclase type 5 [K08045; EC 4.6.1.1]
  ADCY6 (101008785): adenylate cyclase type 6 isoform X3 [K08046; EC 4.6.1.1]
  ADCY7 (101000833): adenylate cyclase type 7 isoform X1 [K08047; EC 4.6.1.1]
  ADCY8 (101007115): adenylate cyclase type 8 isoform X3 [K08048; EC 4.6.1.1]
  ADCY9 (101004325): adenylate cyclase type 9 isoform X2 [K08049; EC 4.6.1.1]
  NR5A1 (110740403): steroidogenic factor 1 [K08560]
  NR0B1 (101021621): nuclear receptor subfamily 0 group B member 1 [K08562]
  CREB5 (101007514): cyclic AMP-responsive element-binding protein 5 isoform X4 [K09047]
  CREB3L2 (101004296): cyclic AMP-responsive element-binding protein 3-like protein 2 isoform X1 [K09048]
  CREB3L3 (101004434): cyclic AMP-responsive element-binding protein 3-like protein 3 isoform X1 [K09048]
  CREB3L1 (101008452): cyclic AMP-responsive element-binding protein 3-like protein 1 [K09048]
  CREB3L4 (101017891): cyclic AMP-responsive element-binding protein 3-like protein 4 isoform X1 [K09048]
  CREB3 (101020406): cyclic AMP-responsive element-binding protein 3 [K09048]
  PBX1 (101012778): pre-B-cell leukemia transcription factor 1 isoform X1 [K09355]
  AGT (101013870): angiotensinogen isoform X2 [K09821]
  LDLR (101016912): low-density lipoprotein receptor [K12473]
  SCARB1 (101019088): scavenger receptor class B member 1 isoform X2 [K13885]
  NCEH1 (101015204): neutral cholesterol ester hydrolase 1 isoform X1 [K14349; EC 3.1.1.-]
  ORAI1 (101023431): calcium release-activated calcium channel protein 1 [K16056]
  STAR (100999832): steroidogenic acute regulatory protein, mitochondrial [K16931]
  PDE8A (101004557): high affinity cAMP-specific and IBMX-insensitive 3',5'-cyclic phosphodiesterase 8A isoform X5 [K18437; EC 3.1.4.53]
  PDE8B (101015242): high affinity cAMP-specific and IBMX-insensitive 3',5'-cyclic phosphodiesterase 8B isoform X1 [K18437; EC 3.1.4.53]
  MRAP (101007048): melanocortin-2 receptor accessory protein [K22398]

The pathway described above: Cortisol synthesis and secretion - Papio anubis (olive baboon)
KEGG pathway panu04927
Class: Organismal Systems > Endocrine system
